Organism: Homo sapiens
Modification: phosphorylation
Evidence: text mining, prediction, high-throughput screens or automatic expansion of pathway diagrams; not curated as such by hand; the effect may be indirect

Proteins and sites reported downstream:
- VASP: Ser157 [REACH; PMID 25850656]

Upstream protein: ADORA2B
Protein name: Adenosine receptor A2b